Aromatic Compound degradation in Borrelia anserina Es
Subsystem of EMBL GEMs Borrelia anserina Es, a genome-scale metabolic model of Borrelia anserina Es. It holds 8 reactions.
The model file names no subsystems; reactions are grouped by the subsystem or pathway that their identifiers have in BiGG, VMH, KEGG or MetaCyc, so a group may be only a fragment of its pathway.

1. Benzoate CoA ligase, EC 6.2.1.25
   ATP + CoA + 4 H+ + Benzoate -> AMP + Diphosphate + Benzoyl-CoA  (cytosol)

2. Benzoylsuccinyl-CoA thiolase
   CoA + 4 H+ + O-Succinylbenzoyl-CoA <-> Succinyl-CoA + Benzoyl-CoA  (cytosol)

3. Benzylsuccinate CoA-transferase, EC 2.8.3.15
   Succinyl-CoA + Benzylsuccinate <-> Succinate + Benzylsuccinyl-CoA  (cytosol)

4. Benzylsuccinyl-CoA dehydrogenase
   FADH2 + E-Phenylitaconyl-CoA -> FAD + Benzylsuccinyl-CoA  (cytosol)

5. Benzylsuccinate synthase, EC 4.1.99.11
   Fumarate + Toluene <-> Benzylsuccinate  (cytosol)

6. P-cresol methylhydroxylase / 4-hydroxybenzyl alcohol dehydrogenase(membrane bound, enzyme)
   Menaquinone 8 [cytosol] + 4-Hydroxy-benzyl alcohol [periplasm] -> Menaquinol 8 [cytosol] + 4-Hydroxybenzaldehyde [periplasm]

7. Phenylitaconyl-CoA hydratase, EC 4.2.1.-
   H2O + E-Phenylitaconyl-CoA <-> (Hydroxymethylphenyl)succinyl-CoA  (cytosol)

8. 2-[hydroxy(phenyl)methyl]-succinyl-CoA dehydrogenase
   NAD+ + (Hydroxymethylphenyl)succinyl-CoA <-> H+ + NADH + O-Succinylbenzoyl-CoA  (cytosol)